MapMan bin: Chromatin organisation > DNA methylation > RNA-directed DNA methylation (RdDM) pathway > DNA methylation accessory complex (DDR)
Species: Zoysia japonica ssp. nagirizaki
Database: MapMan bin assignment (PLAZA 5.0)
Identifier: 12.5.1.14
Parent bin: Chromatin organisation > DNA methylation > RNA-directed DNA methylation (RdDM) pathway
Child terms with annotated genes: Chromatin organisation > DNA methylation > RNA-directed DNA methylation (RdDM) pathway > DNA methylation accessory complex (DDR) > component DRD1 (1)

Chromatin organisation > DNA methylation > RNA-directed DNA methylation (RdDM) pathway > DNA methylation accessory complex (DDR) > component DRD1 (1):
Zjn_sc00095.1.g00850.1.sm.mkhc
